# FCN2
Organism: Callithrix jacchus

Receptors in cell-cell communication lists:
LRP1: listed by ConnectomeDB2025; inferred from the human pair; PMID 21054788
TLR4: listed by ConnectomeDB2025; inferred from the human pair; PMID 28844702